Paraburkholderia_fungorum_MAG_04_testmultiplegenomes (TheMEMOLab/SalmonMicrobialGenomeAtlas_SMGA): Carotenoid biosynthesis
Organism: Paraburkholderia fungorum
3 reactions and 2 genes.
The model file names no subsystems; reactions are grouped by the subsystem or pathway that their identifiers have in BiGG, VMH, KEGG or MetaCyc, so a group may be only a fragment of its pathway.

1. Geranylgeranyl diphosphate geranylgeranyl diphosphate geranylgeranyltransferase (R_rxn01489), EC 2.5.1.32, 2.5.1.99
   2 Geranylgeranyl diphosphate => H+ + Diphosphate + pphtd  (cytosol)
   Genes: Paraburkholderia_fungorum_MAG_04__testmultiplegenomes.RAST.CDS.1171 or Paraburkholderia_fungorum_MAG_04__testmultiplegenomes.RAST.CDS.8948

2. prephytoene diphosphate geranylgeranyl diphosphate geranylgeranyltransferase (R_rxn02945), EC 2.5.1.32
   pphtd => H+ + Diphosphate + 15phytn  (cytosol)
   Genes: Paraburkholderia_fungorum_MAG_04__testmultiplegenomes.RAST.CDS.8948 or Paraburkholderia_fungorum_MAG_04__testmultiplegenomes.RAST.CDS.1171

3. prephytoene diphosphate geranylgeranyl diphosphate geranylgeranyltransferase (R_rxn05031), EC 2.5.1.32
   pphtd => H+ + Diphosphate + phytn  (cytosol)
   Genes: Paraburkholderia_fungorum_MAG_04__testmultiplegenomes.RAST.CDS.8948 or Paraburkholderia_fungorum_MAG_04__testmultiplegenomes.RAST.CDS.1171